Organism: Aromatoleum aromaticum EbN1, genome GCF_000025965.1 (Betaproteobacteria); 6 of 13 orthologous groups of one pathway present.

- PanB, Ketopantoate hydroxymethyltransferase (COG0413; EC 2.1.2.11): EBN1_RS20020 (WP_011239806.1, 271 aa)
- PanE, Ketopantoate reductase (COG1893; EC 1.1.1.169): EBN1_RS00685 (WP_011235986.1, 298 aa)
- PanC, Pantothenate synthetase (pantoate--beta-alanine ligase, AMP-forming) (COG0414; EC 6.3.2.1): EBN1_RS20025 (WP_011239807.1, 276 aa)
- CoaBC, Phosphopantothenoylcysteine synthetase (COG0452; EC 4.1.1.36;EC 6.3.2.5): EBN1_RS02250 (WP_011236296.1, 402 aa)
- CoaD, Phosphopantetheine adenylyltransferase (COG0669; EC 2.7.7.3): EBN1_RS03910 (WP_011236609.1, 163 aa)
- CoaE, Dephospho-CoA kinase (COG0237; EC 2.7.1.24): EBN1_RS11560 (WP_011238137.1, 205 aa)
Not found in this genome: PanD (COG0853), GadA (COG0076), aPPS (COG1701), CoaA (COG1072), PanK (COG5146), PoK (COG1829), CAB4 (COG1019)

Pathway or system: Pantothenate/CoA biosynthesis.
